Flavonoid biosynthesis

Organism: Triticum dicoccoides
Source: Plant Reactome R-TDI-1119531; GO: flavonoid biosynthetic process (GO:0009813)

Inferred computationally, by protein orthology, from the curated rice pathway; names of forms and residue numbers follow that pathway's proteins.

Part of: Secondary metabolism

Steps, following the curated links (steps without a link are placed after those that make their inputs):

Step 1: Naringenin-chalcone synthase
Reaction: 4-coumaroyl-CoA + coumaroyl-CoA + 3 Mal-CoA → apigenin + 3 CO2 + 4 CoA-SH
Compartment: cytosol
Catalyst: chalcone synthase, naringenin-chalcone synthase activity (EC 2.3.1.74)
Where:
  Mal-CoA = malonyl-CoA(5-)
  CoA-SH = coenzyme A(4-)
  chalcone synthase = any of Homologues of chalcone synthase (LOC_OS11G32650.1), Homologues of chalcone synthase (LOC_OS07G11440.1)
  Homologues of chalcone synthase (LOC_OS11G32650.1) = any of LOC119352829, TRIDC2AG002670, LOC119366176, LOC119366541, LOC119356930, LOC119361794, LOC119361861, TRIDC2AG002660
  Homologues of chalcone synthase (LOC_OS07G11440.1) = any of LOC119349646, LOC119316920, LOC119316929, LOC119300036, TRIDC1BG004260, LOC119349729, TRIDC1BG004270
Followed by: step 2

Step 2: Chalcone isomerase
Reaction: apigenin → naringenin
Compartment: cytosol
Catalyst: Homologues of chalcone isomerase (LOC_Os03g60509.1), chalcone isomerase activity (EC 5.5.1.6)
Where:
  naringenin = (S)-naringenin
  Homologues of chalcone isomerase (LOC_Os03g60509.1) = any of TRIDC5AG067950, LOC119312504
Followed by: step 3

Step 3: Naringenin 3-dioxygenase
Reaction: naringenin + O2 + 2OG → CO2 + SUCCA + dihydrokaempferol
Compartment: cytosol
Catalyst: Homologues of naringenin,2-oxoglutarate 3-dioxygenase (LOC_OS04G56700.1), flavanone 3-dioxygenase activity (EC 1.14.11.9)
Where:
  2OG = 2-oxoglutarate(2-)
  SUCCA = succinate(2-)
  Homologues of naringenin,2-oxoglutarate 3-dioxygenase (LOC_OS04G56700.1) = any of LOC119365932, TRIDC2AG069640, LOC119366543

Step 4: 4-coumaroyl-CoA+coumaroyl-CoA+malonyl-CoA+NADPH->isoliquiritigenin+coenzyme A+CO2+NADP++H2O
Reaction: 4-coumaroyl-CoA + coumaroyl-CoA + NADPH + 3 Mal-CoA + H+ → isoliquiritigenin + 3 CO2 + NADP+ + H2O + 4 CoA-SH
Compartment: cytosol
Catalyst: chalcone synthase, acyltransferase activity, transferring groups other than amino-acyl groups (EC 2.3.1)

Participating genes (20): LOC119300036, LOC119312504, LOC119316920, LOC119316929, LOC119349646, LOC119349729, LOC119352829, LOC119356930, LOC119361794, LOC119361861, LOC119365932, LOC119366176, LOC119366541, LOC119366543, TRIDC1BG004260, TRIDC1BG004270, TRIDC2AG002660, TRIDC2AG002670, TRIDC2AG069640, TRIDC5AG067950